Ebstein-Barr virus LMP1 signaling
Sus scrofa pathway, WikiPathways WP262
This pathway was inferred from Homo sapiens pathway WP262.gpml (WP262_r142372) with a 97.0% conversion rate.
Classified as: Epstein-Barr virus infection pathway; oxidative phosphorylation pathway

Latent membrane protein 1 (LMP1) of the Ebstein-Barr Virus (EBV) elicits its oncogenic effects through the activation of several downstream pathways such as Pi3K/akt, IRF4, and NFkB pathways.

Proteins on this pathway have targeted assays available via the CPTAC Assay Portal

Interactions:
- TES1 is linked to (TRAF1, MAP3K14)
- (TRAF1, MAP3K14) -> P (CHUK)
- P (CHUK) -> P (RELA, NFKB2)
- P (RELA, NFKB2) -> (NFKB2, RELA)
- (NFKB2, RELA) -> (RELA, NFKB1)
- (RELA, NFKB1) -> TNF:CXCL8:IFNB1:CCL5:CCL20 complex
- (SCF-FBXO11 variant, SCF-FBXO21 variant, SCF-SKP2 variant, SCF-FBXL15 variant, SCF-FBXL5 variant, SCF-KDM2B variant) -> U; U; S36-P; S32-P; U (NFKBIA:NFKB1:RELA complex)
- U; U; S36-P; S32-P; U (NFKBIA:NFKB1:RELA complex) -> degradation
- (TRADD, IRAK1) is linked to TES2
- (TRADD, IRAK1) is linked to P; P (MAP3K3:TRAF6:2xMAP3K7 complex)
- P; P (MAP3K3:TRAF6:2xMAP3K7 complex) -> P (IKBKB:CHUK:IKBKG:HSP90AA1 complex)
- P; P (MAP3K3:TRAF6:2xMAP3K7 complex) -> MAPK8
- P; P (MAP3K3:TRAF6:2xMAP3K7 complex) -> MAPK1
- P (IKBKB:CHUK:IKBKG:HSP90AA1 complex) -> S32-P; S36-P (NFKB1:RELA:NFKBIA complex)
- S32-P; S36-P (NFKB1:RELA:NFKBIA complex) -> U; U; S36-P; S32-P; U (NFKBIA:NFKB1:RELA complex)
- S32-P; S36-P (NFKB1:RELA:NFKBIA complex) -> (RELA, NFKB1)
- (RELA, NFKB1) -> (RELA, NFKB1)
- MAPK8 -> (RELA, NFKB1)

Genes and proteins (23): MAP3K3, NFKB2, MAPK8, TNF, RELA, PDLIM7, NFKBIA, CXCL8, TRADD, IFNB1, IKBKB, TRAF6, CHUK, MAP3K7, NFKB1, IRAK1, TRAF1, CCL5, MAP3K14, IKBKG, CCL20, MAPK1, HSP90AA1

Diagram labels: SFC complex
Literature for components:
- CCL20: PMID 18052967, 18089854
References:
- Song YJ et al. (2006) IL-1 receptor-associated kinase 1 is critical for latent membrane protein 1-induced p65/RelA serine 536 phosphorylation and NF-kappaB activation. Proc Natl Acad Sci U S A. PMID 16477006
- Lee JS et al. (2008) Expression and regulation of the CC-chemokine ligand 20 during human tuberculosis. Scand J Immunol. PMID 18052967
- Uemura N et al. (2006) TAK1 is a component of the Epstein-Barr virus LMP1 complex and is essential for activation of JNK but not of NF-kappaB. J Biol Chem. PMID 16446357
- Battaglia F et al. (2008) Hypoxia transcriptionally induces macrophage-inflammatory protein-3alpha/CCL-20 in primary human mononuclear phagocytes through nuclear factor (NF)-kappaB. J Leukoc Biol. PMID 18089854